# miR-382-5p (seed AAGUUGU)

Organism: Mus musculus
Source: TargetScanHuman 8.0
Method: default predictions from seed matches in 3' UTRs; a lower score predicts stronger repression; sites lie in this species' sequence aligned to the human 3' UTR, and genes are matched by the human symbol

Members: mmu-miR-382-5p GAAGUUGUUCGUGGUGGAUUCG

Score from -0.4 to -0.2 (14):
Ost4 Senp6 Top1 Lmtk3 Glipr2 Slain1 Kmt5a Hspa2 Nudt11 Tcf7l2 Amotl2 Hmgn3 Stc1 Arih2

Score weaker than -0.2, or not scored (121):
Smurf1, Btbd7, Sirpa, Nfib, Negr1, Mcm9, Rab6b, Hspd1, Srgap2, C1rl, Slc71a2, Slc4a4, Csnk2a1, Shc4, Nrip1, Colq, Lrp12, Cab39, Gmfb, Mbnl1, Sorcs1, Ddx3x, Fbxo41, Lhfpl3, Gm2a,
Arpc2, Mettl21a, Neurl1b, Ybx1, Vezf1, Bdnf, Nkap, Psme3, Thbd, Samd5, Pdpk1, Elavl4, Col8a1, Nudt17, Fam184b, P2rx6, Slc7a6os, Smarcad1, Cdk13, Yaf2, Exoc4, Slc45a4, Gan, Dcaf12, Btbd3,
Cpsf2, En2, Mief1, Atp8b1, Aldh1b1, Znrf3, Arhgef12, Tenm3, Syt1, Plxnc1, Tmed7, Gabrb3, Plekho1, Cpeb3, Bach1, CT62, Sync, Mmp16, Zfp280c, Ncbp1, Scyl3, Tnpo1, Mtmr9, Epc2, Rpe,
Usp8, Kcnq3, Ccnyl1, Atp5f1c, Nlk, Cltc, Tppp, Cilk1, Ddx19b, Runx3, Ssr3, DKFZP761J1410, Ube2h, Igfbp5, Agfg1, Gpr158, Rab39a, Akirin1, Ociad2, Gpkow, Srsf1, Cacna1e, Fbxo28, C20orf112, Slc17a6,
Arfgef1, Eef1a1, Limd2, Hs3st3b1, Sae1, Zcchc14, Dhx15, Lratd2, Chdh, Papola, Tax1bp3, Ptgfrn, Samd12, Hipk3, Sh3glb1, Foxn2, Pde5a, Spcs2, Hhip, Jam2, Ctdspl2
